Glutathione metabolism in Peptostreptococcus sp. MV1 (metagenomic species pangenome msp_1063c)
Subsystem of Gut microbiome atlas model msp_1063c, a genome-scale metabolic model of Peptostreptococcus sp. MV1 (metagenomic species pangenome msp_1063c). It holds 6 reactions.
The model file names no subsystems; reactions are grouped by the subsystem or pathway that their identifiers have in BiGG, VMH, KEGG or MetaCyc, so a group may be only a fragment of its pathway.

reaction | equation | compartment | EC | gene rule | PMID
rxn00350: glutathione hydralase (periplasmic) | H2O + GSH ⇌ L-Glutamate + Cys-Gly | cytosol | 2.3.2.2, 3.4.11.4 | - | -
rxn00650: membrane alanyl aminopeptidase | H2O + Cys-Gly ⇌ Glycine + L-Cysteine | cytosol | 3.4.11.2, 3.4.11.1, 3.4.11.23, 3.4.13.3 | - | -
rxn01981: (5-L-Glutamyl)-L-amino-acid 5-glutamyltransferase (cyclizing) | gamma-Glutamylcysteine → L-Cysteine + 5-Oxoproline | cytosol | 2.3.2.4 | - | -
rxn06472: (5-L-Glutamyl)-L-amino-acid 5-glutamyltransferase (cyclizing) | (5-L-Glutamyl)-L-amino acid → 5-Oxoproline + L-Amino acid | cytosol | 2.3.2.4 | - | -
rxn12053: 2'-deoxyribonucleoside-diphosphate:tryparedoxin-disulfide | H2O + 2'-Deoxyribonucleoside diphosphate + Tryparedoxin disulfide → 2 H+ + Ribonucleoside diphosphate + Tryparedoxin | cytosol | 1.17.4.1 | - | -
rxn12054: 2'-deoxyribonucleoside-diphosphate:trypanothione-disulfide | TSH + Ribonucleoside diphosphate → H2O + TSST + 2'-Deoxyribonucleoside diphosphate | cytosol | 1.17.4.1 | - | -